# Propanoate metabolism - Lagopus muta (rock ptarmigan)
KEGG pathway lmut00640
Organism: Lagopus muta (rock ptarmigan) (Eukaryotes > Animals > Birds > Galliformes)
Genes are placed on KEGG's reference pathway by orthology. The organism may not use every step.
Class: Metabolism > Carbohydrate metabolism

## Propanoyl-CoA metabolism, propanoyl-CoA => succinyl-CoA (module M00741, complete in this genome)
1. Propanoyl-CoA => (S)-Methylmalonyl-CoA. ATP + Propanoyl-CoA + HCO3- <=> ADP + Orthophosphate + (S)-Methylmalonyl-CoA (R01859, EC 6.4.1.3). Catalysed by propionyl-CoA carboxylase alpha subunit: PCCA (125687878); propionyl-CoA carboxylase beta subunit: PCCB (125697795).
2. (S)-Methylmalonyl-CoA <=> (R)-Methylmalonyl-CoA. (R)-Methylmalonyl-CoA <=> (S)-Methylmalonyl-CoA (R02765, EC 5.1.99.1). Catalysed by methylmalonyl-CoA/ethylmalonyl-CoA epimerase: MCEE (125698274).
3. (R)-Methylmalonyl-CoA <=> Succinyl-CoA (R00833, EC 5.4.99.2). Catalysed by methylmalonyl-CoA mutase: MMUT (125688823).

## Malonate semialdehyde pathway, propanoyl-CoA => acetyl-CoA (module M00013, partly present)
1. Propanoyl-CoA <=> Propenoyl-CoA. Electron-transferring flavoprotein + Propanoyl-CoA <=> Reduced electron-transferring flavoprotein + Propenoyl-CoA (R04432, EC 1.3.8.1). Catalysed by butyryl-CoA dehydrogenase: ACADS (125701916). Alternatively: Propanoyl-CoA + Oxygen <=> Propenoyl-CoA + Hydrogen peroxide (R12356, EC 1.3.3.6). Catalysed by acyl-CoA oxidase: ACOX3 (125692763), ACOX1 (125702017).
2. Propenoyl-CoA <=> 3-Hydroxypropionyl-CoA. 3-Hydroxypropionyl-CoA <=> Propenoyl-CoA + H2O (R03045, EC 4.2.1.17). Catalysed by enoyl-CoA hydratase: ECHS1 (125693792); enoyl-CoA hydratase / 3-hydroxyacyl-CoA dehydrogenase / 3,2-trans-enoyl-CoA isomerase: EHHADH (125697493); enoyl-CoA hydratase / long-chain 3-hydroxyacyl-CoA dehydrogenase: HADHA (125689763).
3. 3-Hydroxypropionyl-CoA => 3-Hydroxypropanoate. 3-Hydroxypropanoate + CoA <=> 3-Hydroxypropionyl-CoA + H2O (R03158, EC 3.1.2.4). Catalysed by 3-hydroxyisobutyryl-CoA hydrolase: HIBCH (125696562).
4. 3-Hydroxypropanoate <=> 3-Oxopropanoate. Reaction R01608. No gene is listed for this step.
5. 3-Oxopropanoate => Acetyl-CoA. 3-Oxopropanoate + CoA + NAD+ <=> Acetyl-CoA + CO2 + NADH + H+ (R00705, EC 1.2.1.18, 1.2.1.27). Catalysed by malonate-semialdehyde dehydrogenase (acetylating) / methylmalonate-semialdehyde dehydrogenase: ALDH6A1 (125694300). Alternatively: 3-Oxopropanoate + CoA + NADP+ <=> Acetyl-CoA + CO2 + NADPH + H+ (R00706, EC 1.2.1.18). Catalysed by malonate-semialdehyde dehydrogenase (acetylating) / methylmalonate-semialdehyde dehydrogenase: ALDH6A1.

## Further reactions
* Propanoyl-CoA <=> Propionyladenylate. Propionyladenylate + CoA <=> AMP + Propanoyl-CoA (R00926, EC 6.2.1.1, 6.2.1.17). Catalysed by acetyl-CoA synthetase: ACSS1 (125689492), 125694607, ACSS2 (125701349); propionyl-CoA synthetase: ACSS3 (125688303).
* Propionyladenylate <=> Propanoate. ATP + Propanoate <=> Diphosphate + Propionyladenylate (R01354, EC 6.2.1.1, 6.2.1.17). Catalysed by acetyl-CoA synthetase: ACSS1, 125694607, ACSS2; propionyl-CoA synthetase: ACSS3.
* Thiamin diphosphate + 2-Oxobutanoate => 2-(alpha-Hydroxypropyl)thiamine diphosphate. 2-Oxobutanoate + Thiamin diphosphate <=> 2-(alpha-Hydroxypropyl)thiamine diphosphate + CO2 (R10996, EC 1.2.4.4). Catalysed by 2-oxoisovalerate dehydrogenase E1 component subunit alpha: BCKDHA (125687537); 2-oxoisovalerate dehydrogenase E1 component subunit beta: BCKDHB (125688645).
* 2-(alpha-Hydroxypropyl)thiamine diphosphate + Enzyme N6-(lipoyl)lysine <=> Enzyme N6-(S-propyldihydrolipoyl)lysine + Thiamin diphosphate (R10997, EC 1.2.4.4). Catalysed by 2-oxoisovalerate dehydrogenase E1 component subunit alpha: BCKDHA; 2-oxoisovalerate dehydrogenase E1 component subunit beta: BCKDHB.
* Enzyme N6-(S-propyldihydrolipoyl)lysine => Enzyme N6-(dihydrolipoyl)lysine + Propanoyl-CoA. Propanoyl-CoA + Enzyme N6-(dihydrolipoyl)lysine <=> CoA + Enzyme N6-(S-propyldihydrolipoyl)lysine (R10998, EC 2.3.1.168). Catalysed by 2-oxoisovalerate dehydrogenase E2 component (dihydrolipoyl transacylase): DBT (125692846).
* Enzyme N6-(dihydrolipoyl)lysine => Enzyme N6-(lipoyl)lysine. Enzyme N6-(dihydrolipoyl)lysine + NAD+ <=> Enzyme N6-(lipoyl)lysine + NADH + H+ (R07618, EC 1.8.1.4). Catalysed by dihydrolipoyl dehydrogenase: DLD (125693561).
* beta-Alanine <=> 3-Oxopropanoate. beta-Alanine + 2-Oxoglutarate <=> 3-Oxopropanoate + L-Glutamate (R00908, EC 2.6.1.19). Catalysed by 4-aminobutyrate aminotransferase / (S)-3-amino-2-methylpropionate transaminase: ABAT (125700874).
* Acetyl-CoA => Malonyl-CoA. ATP + Acetyl-CoA + HCO3- <=> ADP + Orthophosphate + Malonyl-CoA (R00742, EC 6.4.1.2). Catalysed by acetyl-CoA carboxylase / biotin carboxylase 2: ACACB (125701541); acetyl-CoA carboxylase / biotin carboxylase 1: ACACA (125703097).
* Malonyl-CoA => Acetyl-CoA. Malonyl-CoA <=> Acetyl-CoA + CO2 (R00233, EC 4.1.1.9). Catalysed by malonyl-CoA decarboxylase: MLYCD (125699044).
* (S)-Methylmalonyl-CoA => Propanoyl-CoA. (S)-Methylmalonyl-CoA <=> Propanoyl-CoA + CO2 (R00923, EC 4.1.1.-). Catalysed by ethylmalonyl-CoA/methylmalonyl-CoA decarboxylase: ECHDC1 (125689340).
* (S)-Methylmalonate semialdehyde => Propanoyl-CoA. (S)-Methylmalonate semialdehyde + CoA + NAD+ <=> Propanoyl-CoA + CO2 + NADH + H+ (R00935, EC 1.2.1.27). Catalysed by malonate-semialdehyde dehydrogenase (acetylating) / methylmalonate-semialdehyde dehydrogenase: ALDH6A1.
* Succinate <=> Succinyl-CoA. GTP + Succinate + CoA <=> GDP + Orthophosphate + Succinyl-CoA (R00432, EC 6.2.1.4). Catalysed by succinyl-CoA synthetase alpha subunit: SUCLG1 (125692078); succinyl-CoA synthetase beta subunit: SUCLA2 (125698778), SUCLG2 (125699005).
* 2-Hydroxybutanoic acid <=> 2-Oxobutanoate. 2-Hydroxybutanoic acid + NAD+ <=> 2-Oxobutanoate + NADH + H+ (R01000, EC 1.1.1.27). Catalysed by L-lactate dehydrogenase: 125694770, LDHB (125702794).

## Modules complete in this genome
* Propanoyl-CoA metabolism, propanoyl-CoA => succinyl-CoA (M00741)
